N(7)-methylguanine-tRNA biosynthesis in Pseudotamlana haliotis

Class: tRNA modification. Proteins placed by automatic annotation (unreviewed entries).

Member: tRNA (guanine(46)-N(7))-methyltransferase (EC 2.1.1.33). Genes: trmB (F6U93_06645, A0A6N6MF48)
  guanosine(46) in tRNA + S-adenosyl-L-methionine = N(7)-methylguanosine(46) in tRNA + S-adenosyl-L-homocysteine [RHEA:42708]
